Organism: Digitaria exilis
Source: MapMan bin assignment (PLAZA 5.0)

CAF1 complex (11):
Dexi2A01G0024560, Dexi5B01G0025100, Dexi2B01G0023260, Dexi9B01G0012940, Dexi6B01G0000570, Dexi5A01G0035320, Dexi5B01G0035320, Dexi5A01G0024880, Dexi2B01G0008830, Dexi6A01G0000850, Dexi2A01G0009570

FACT complex (8):
Dexi5B01G0038370, Dexi3A01G0013450, Dexi5A01G0003750, Dexi7B01G0003710, Dexi5B01G0003770, Dexi3B01G0013690, Dexi3B01G0013680, Dexi3B01G0030530

HIRA complex (8):
Dexi2A01G0012250, Dexi2B01G0011480, Dexi5A01G0003630, Dexi5A01G0034520, Dexi5B01G0003680, Dexi5B01G0034610, Dexi9A01G0013030, Dexi9B01G0015420

Subgroup 4 (2):
Dexi3A01G0016980, Dexi3B01G0017430

Subgroup 5 (2):
DexiUA01G0019180 Dexi2B01G0001740

Subgroup 6 (6):
Dexi3A01G0017780, Dexi3B01G0018190, Dexi4A01G0003480, Dexi4B01G0003660, Dexi5A01G0024960, Dexi5B01G0025180

Subgroup 7 (4):
Dexi1A01G0018130, Dexi1B01G0017050, Dexi7A01G0008780, Dexi7B01G0009650

MapMan bin: Chromatin organisation > histone chaperone activities
Identifier: 12.2
Parent bin: Chromatin organisation
Child terms with annotated genes: Chromatin organisation > histone chaperone activities > CAF1 histone chaperone complex (11); Chromatin organisation > histone chaperone activities > FACT histone chaperone complex (8); Chromatin organisation > histone chaperone activities > HIRA histone chaperone complex (8); Chromatin organisation > histone chaperone activities > histone chaperone (ASF1) (2); Chromatin organisation > histone chaperone activities > histone chaperone (NASP) (2); Chromatin organisation > histone chaperone activities > histone chaperone (NAP) (6); Chromatin organisation > histone chaperone activities > histone chaperone (NRP) (4)
